Protoporphyrin-IX biosynthesis in Caldimonas brevitalea

Class: Porphyrin-containing compound metabolism. Proteins placed by automatic annotation (unreviewed entries).

Sub-pathway: 5-aminolevulinate from L-glutamyl-tRNA(Glu)
Step 1 of 2: glutamyl-tRNA reductase (EC 1.2.1.70). Genes: hemA (AAW51_4595, A0A0G3BV96)
  (S)-4-amino-5-oxopentanoate + tRNA(Glu) + NADP(+) = L-glutamyl-tRNA(Glu) + NADPH + H(+) [RHEA:12344]
Step 2 of 2: glutamate-1-semialdehyde 2,1-aminomutase (EC 5.4.3.8). Genes: hemL (AAW51_1071, A0A0G3BEQ2)
  (S)-4-amino-5-oxopentanoate = 5-aminolevulinate [RHEA:14265]

Sub-pathway: coproporphyrinogen-III from 5-aminolevulinate
Step 1 of 4: porphobilinogen synthase (EC 4.2.1.24). Genes: hemB (AAW51_0918, A0A0G3BDW4)
  2 5-aminolevulinate = porphobilinogen + 2 H2O + H(+) [RHEA:24064]
Step 2 of 4: hydroxymethylbilane synthase (EC 2.5.1.61). Genes: hemC (AAW51_4415, A0A0G3BUQ8)
  4 porphobilinogen + H2O = hydroxymethylbilane + 4 NH4(+) [RHEA:13185]
Step 3 of 4: uroporphyrinogen-III synthase (EC 4.2.1.75). Genes: hemD (AAW51_4414, A0A0G3BX41)
  hydroxymethylbilane = uroporphyrinogen III + H2O [RHEA:18965]
Step 4 of 4: uroporphyrinogen decarboxylase (EC 4.1.1.37). Genes: hemE (AAW51_5008, A0A0G3BQI7)
  uroporphyrinogen III + 4 H(+) = coproporphyrinogen III + 4 CO2 [RHEA:19865]

Sub-pathway: protoporphyrinogen-IX from coproporphyrinogen-III (AdoMet route)
Step 1 of 1: coproporphyrinogen dehydrogenase (EC 1.3.98.3). Genes: hemN (AAW51_1966, A0A0G3BH32)
  coproporphyrinogen III + 2 S-adenosyl-L-methionine = protoporphyrinogen IX + 2 5'-deoxyadenosine + 2 L-methionine + 2 CO2 [RHEA:15425]

Sub-pathway: protoporphyrinogen-IX from coproporphyrinogen-III (O2 route)
Step 1 of 1: coproporphyrinogen oxidase (EC 1.3.3.3). Genes: hemF (AAW51_1557, A0A0G3BJS7)
  coproporphyrinogen III + O2 + 2 H(+) = protoporphyrinogen IX + 2 CO2 + 2 H2O [RHEA:18257]

Sub-pathway: protoporphyrin-IX from protoporphyrinogen-IX
Step 1 of 1. Genes: AAW51_0917 (A0A0G3BHZ8)
  protoporphyrinogen IX + 3 A = protoporphyrin IX + 3 AH2 [RHEA:62000]
